Pathway: Integrated stress response (ISR) signaling pathway - Actinosynnema mirum
KEGG pathway ami04156
Organism: Actinosynnema mirum (Prokaryotes > Bacteria > Actinomycetota > Actinosynnema)
Projected from a reference pathway through KEGG orthologs, so not all of it need apply to this organism.
Class: Cellular Processes > Cell growth and death

Genes
  Amir_6569: Heat shock protein 70 [K04043]
  Amir_6543: chaperonin GroEL [K04077; EC 5.6.1.7]
